Organism: Janthinobacterium agaricidamnosum. Proteins placed by automatic annotation (unreviewed entries).

Sub-pathway: 3-deoxy-D-manno-octulosonate from D-ribulose 5-phosphate
Step 2 of 3: 3-deoxy-8-phosphooctulonate synthase (EC 2.5.1.55). Genes: kdsA (D9M09_20100, A0A3G2EDZ1)
  D-arabinose 5-phosphate + phosphoenolpyruvate + H2O = 3-deoxy-alpha-D-manno-2-octulosonate-8-phosphate + phosphate [RHEA:14053]

Pathway: 3-deoxy-D-manno-octulosonate biosynthesis (carbohydrate biosynthesis) in Janthinobacterium agaricidamnosum.
